Organism: Flaviramulus basaltis. Proteins placed by automatic annotation (unreviewed entries).

Sub-pathway: L-homocysteine from O-succinyl-L-homoserine
Step 1 of 1. Genes: metZ (SAMN05428642_1011274, A0A1K2IH02)
  O-succinyl-L-homoserine + hydrogen sulfide = L-homocysteine + succinate [RHEA:27826]

Sub-pathway: L-homoserine from L-aspartate
Step 1 of 3: aspartate kinase (EC 2.7.2.4). Genes: SAMN05428642_101518 (A0A1K2IBN0), SAMN05428642_1011009 (A0A1K2IDT8)
  L-aspartate + ATP = 4-phospho-L-aspartate + ADP [RHEA:23776]
Step 1 of 3: aspartate kinase (EC 2.7.2.4); homoserine dehydrogenase (EC 1.1.1.3). Genes: SAMN05428642_1011273 (A0A1K2IFB7), SAMN05428642_102119 (A0A1K2IGZ1)
  L-aspartate + ATP = 4-phospho-L-aspartate + ADP [RHEA:23776]
  L-homoserine + NAD(+) = L-aspartate 4-semialdehyde + NADH + H(+) [RHEA:15757]
  L-homoserine + NADP(+) = L-aspartate 4-semialdehyde + NADPH + H(+) [RHEA:15761]
Step 2 of 3: aspartate-semialdehyde dehydrogenase (EC 1.2.1.11). Genes: asd (SAMN05428642_101855, A0A1K2ICY9)
  L-aspartate 4-semialdehyde + phosphate + NADP(+) = 4-phospho-L-aspartate + NADPH + H(+) [RHEA:24284]

Sub-pathway: L-methionine from L-homocysteine (MetH route)
Step 1 of 1: methionine synthase (EC 2.1.1.13). Genes: SAMN05428642_1011291 (A0A1K2IH19)
  (6S)-5-methyl-5,6,7,8-tetrahydrofolate + L-homocysteine = (6S)-5,6,7,8-tetrahydrofolate + L-methionine [RHEA:11172]

Pathway: L-methionine biosynthesis via de novo pathway (amino-acid biosynthesis) in Flaviramulus basaltis.
